NADH dehydrogenase in Hydrocarboniclastica marina soil36-7

Genome GCF_004851605.1 (Gammaproteobacteria); 2 of 15 orthologous groups present.

- NuoA, NADH:ubiquinone oxidoreductase subunit 3 (chain A) (COG0838; EC 7.1.1.2): soil367_RS11540 (WP_136549242.1, 117 aa)
- NuoL, Membrane H+-translocase/NADH:ubiquinone oxidoreductase subunit 5 (chain L)/Multisubunit Na+/H+ antiporter, MnhA subunit (COG1009; EC 7.1.1.2): soil367_RS12445 (WP_136549398.1, 932 aa)
Not found in this genome: NuoB (COG0377), NuoD (COG0649), NuoK (COG0713), NuoJ (COG0839), NuoC (COG0852), NuoH (COG1005), NuoN (COG1007), NuoM (COG1008), NuoG (COG1034), NuoI (COG1143), NuoF (COG1894), NuoE (COG1905), NDUFA12 (COG3761)
